MapMan bin: Cell cycle organisation > mitosis and meiosis > meiotic recombination > DNA strand exchange > RPA presynaptic filament assembly factor complex > component RPA3
Species: Pisum sativum
Database: MapMan bin assignment (PLAZA 5.0)
Identifier: 13.3.5.4.4.3
Parent bin: Cell cycle organisation > mitosis and meiosis > meiotic recombination > DNA strand exchange > RPA presynaptic filament assembly factor complex

Genes assigned to this bin (2):
- Psat3g032240
- Psat3g176360
